L-proline biosynthesis in Micromonospora eburnea

Class: Amino-acid biosynthesis. Proteins placed by automatic annotation (unreviewed entries).

Sub-pathway: L-glutamate 5-semialdehyde from L-glutamate
Step 1 of 2: glutamate 5-kinase (EC 2.7.2.11). Genes: proB (GA0070604_5701, A0A1C6VJF6)
  L-glutamate + ATP = L-glutamyl 5-phosphate + ADP [RHEA:14877]
Step 2 of 2: glutamate-5-semialdehyde dehydrogenase (EC 1.2.1.41). Genes: proA (GA0070604_5702, A0A1C6VJP7)
  L-glutamate 5-semialdehyde + phosphate + NADP(+) = L-glutamyl 5-phosphate + NADPH + H(+) [RHEA:19541]

Sub-pathway: L-proline from L-glutamate 5-semialdehyde
Step 1 of 1: pyrroline-5-carboxylate reductase (EC 1.5.1.2). Genes: proC (GA0070604_4645, A0A1C6V6P3)
  L-proline + NAD(+) = (S)-1-pyrroline-5-carboxylate + NADH + 2 H(+) [RHEA:14105]
  L-proline + NADP(+) = (S)-1-pyrroline-5-carboxylate + NADPH + 2 H(+) [RHEA:14109]

Not placed at a step:
Other members. Genes: GA0070604_5360 (A0A1C6VFM5)
